Polyketide sugar unit biosynthesis - Kosakonia pseudosacchari
KEGG pathway kpse00523
Organism: Kosakonia pseudosacchari (Prokaryotes > Bacteria > Enterobacteria > Kosakonia)
The steps and any description are KEGG's general ones. This genome's genes are matched to them by orthology.
Class: Metabolism > Metabolism of terpenoids and polyketides

## dTDP-L-Rha biosynthesis, Glc-1P => dTDP-L-Rha (module M00793, complete in this genome)
Step 1: D-Glucose 1-phosphate => dTDP-glucose. dTTP + D-Glucose 1-phosphate <=> Diphosphate + dTDP-glucose (R02328, EC 2.7.7.24). Catalysed by glucose-1-phosphate thymidylyltransferase: rfbA (IP581_14605).
Step 2: dTDP-glucose => dTDP-4-oxo-6-deoxy-D-glucose. dTDP-glucose <=> dTDP-4-oxo-6-deoxy-D-glucose + H2O (R06513, EC 4.2.1.46). Catalysed by dTDP-glucose 4,6-dehydratase: rfbB (IP581_14615).
Step 3: dTDP-4-oxo-6-deoxy-D-glucose <=> dTDP-4-dehydro-beta-L-rhamnose (R06514, EC 5.1.3.13). Catalysed by dTDP-4-dehydrorhamnose 3,5-epimerase: rfbC (IP581_14600).
Step 4: dTDP-4-dehydro-beta-L-rhamnose => dTDP-L-rhamnose. dTDP-L-rhamnose + NADP+ <=> dTDP-4-dehydro-beta-L-rhamnose + NADPH + H+ (R02777, EC 1.1.1.133). Catalysed by dTDP-4-dehydrorhamnose reductase: rfbD (IP581_14610).

## Modules complete in this genome
- dTDP-L-Rha biosynthesis, Glc-1P => dTDP-L-Rha (M00793)
